# Aggregatibacter actinomycetemcomitans HK_973

Carbohydrate-active enzymes of this genome, by CAZy family (locus or protein name [GenBank protein]).
Taxonomy ID: 714
Lineage: cellular organisms; Bacteria; Pseudomonadati; Pseudomonadota; Gammaproteobacteria; Pasteurellales; Pasteurellaceae; Aggregatibacter
Glycoside Hydrolases (GH) in 15 proteins; GlycosylTransferases (GT) in 32 proteins; Carbohydrate Esterases (CE) in 3 proteins; Carbohydrate-Binding Modules (CBM) in 4 proteins

GH3
  FXN59_11910 (NagZ) [QEH48166.1]
GH13
  FXN59_09135 [QEH47700.1]
GH19
  FXN59_11115 (fragment) [QEH48265.1]
GH20
  FXN59_05515 (DspB) [QEH47139.1]
GH23
  FXN59_05335 [QEH47110.1]
  FXN59_00215 (MltF) [QEH46275.1]
  FXN59_02055 (MltC) [QEH46588.1]
GH77
  FXN59_07205 (MalQ) [QEH47397.1]
GH102
  FXN59_11550 (MltA) [QEH48098.1]
GH103
  FXN59_06680 [QEH47314.1]
GH166
  FXN59_09050 [QEH47685.1]
GHnc
  FXN59_07435 [QEH47436.1]
  FXN59_05880 (MltG) [QEH47191.1]
GT2
  FXN59_06670 [QEH47313.1]
  FXN59_07910 [QEH47524.1]
  FXN59_06240 [QEH47247.1]
  FXN59_06675 [QEH48236.1]
  FXN59_03385 (PgaC) [QEH46808.1]
  FXN59_01280 [QEH46458.1]
  FXN59_04080 [QEH46916.1]
GT4
  FXN59_03870 [QEH46883.1]
  FXN59_03865 [QEH46882.1]
GT4+GT4
  FXN59_03845 [QEH46878.1]
GT5
  FXN59_08295 (GlgA) [QEH47581.1]
GT9
  FXN59_03795 [QEH46868.1]
  FXN59_03995 (WaaF) [QEH46903.1]
  FXN59_01260 [QEH46454.1]
  FXN59_02230 [QEH46619.1]
GT19
  FXN59_01520 (LpxB) [QEH46498.1]
GT25
  FXN59_06660 [QEH47311.1]
  FXN59_02215 [QEH46616.1]
  FXN59_02225 [QEH46618.1]
GT28
  FXN59_05115 (MurG) [QEH47072.1]
GT30
  FXN59_01275 [QEH46457.1]
GT32
  FXN59_02210 [QEH46615.1]
  FXN59_04525 [QEH46980.1]
GT35
  FXN59_07210 (MalP) [QEH47398.1]
GT51
  FXN59_02295 [QEH46632.1]
  FXN59_06090 (MrcB) [QEH47228.1]
  FXN59_11130 (PbpC) [QEH48033.1]
  FXN59_05325 (MtgA) [QEH47108.1]
GT119
  FXN59_02800 (RodA) [QEH46709.1]
  FXN59_05110 (FtsW) [QEH47071.1]
GT121
  FXN59_01325 (fragment) [QEH46466.1]
GT129
  FXN59_06665 [QEH47312.1]
CE4+GH153
  FXN59_03390 (PgaB) [QEH46809.1]
CE9
  FXN59_05970 (NagA) [QEH47206.1]
CE11
  FXN59_05145 (LpxC) [QEH47078.1]
CBM48+GH13
  FXN59_08280 (GlgB) [QEH47579.1]
CBM50
  FXN59_05530 (NlpD) [QEH47140.1]
  FXN59_00230 (LysM) [QEH46278.1]
CBM50+CBM50+CBM50
  FXN59_06220 [QEH47244.1]